Set: LEUCINE_RICH_REPEAT_KINASE_VII_PPC:1.12.3
Species: Gossypium arboreum
Database: PlantGSEA
Description: PPC:1.12.3 Leucine Rich Repeat Kinase VII

Genes (9):
Cotton_A_23842 Cotton_A_07249 Cotton_A_13810 Cotton_A_09938 Cotton_A_19980 Cotton_A_15838 Cotton_A_15603 Cotton_A_38306 Cotton_A_07077
